Glycerophospholipid metabolism in Monashia flava MUSC 78
Subsystem of EMBL GEMs Monashia flava MUSC 78, a genome-scale metabolic model of Monashia flava MUSC 78. It holds 57 reactions and 13 genes.
The model file names no subsystems; reactions are grouped by the subsystem or pathway that their identifiers have in BiGG, VMH, KEGG or MetaCyc, so a group may be only a fragment of its pathway.

reaction | equation | compartment | EC | gene rule | PMID
2AGPEAT120: 2-acyl-glycerophospho-ethanolamine acyltransferase (n-C12:0) | 2-Acyl-sn-glycero-3-phosphoethanolamine (n-C12:0) + ATP + Dodecanoate (n-C12:0) => AMP + Phosphatidylethanolamine (didodecanoyl, n-C12:0) + Diphosphate | cytosol | - | WP_076263434.1 | -
2AGPEAT140: 2-acyl-glycerophospho-ethanolamine acyltransferase (n-C14:0) | 2-Acyl-sn-glycero-3-phosphoethanolamine (n-C14:0) + ATP + Tetradecanoate (n-C14:0) => AMP + Phosphatidylethanolamine (ditetradecanoyl, n-C14:0) + Diphosphate | cytosol | - | WP_076263434.1 | -
2AGPEAT141: 2-acyl-glycerophospho-ethanolamine acyltransferase (n-C14:1) | 2-Acyl-sn-glycero-3-phosphoethanolamine (n-C14:1) + ATP + Tetradecenoate (n-C14:1) => AMP + Phosphatidylethanolamine (ditetradec-7-enoyl, n-C14:1) + Diphosphate | cytosol | - | WP_076263434.1 | -
2AGPEAT161: 2-acyl-glycerophospho-ethanolamine acyltransferase (n-C16:1) | 2-Acyl-sn-glycero-3-phosphoethanolamine (n-C16:1) + ATP + Hexadecenoate (n-C16:1) => AMP + Phosphatidylethanolamine (dihexadec-9enoyl, n-C16:1) + Diphosphate | cytosol | - | WP_076263434.1 | -
2AGPGAT120: 2-acyl-glycerophospho-glycerol acyltransferase (n-C12:0) | 2-Acyl-sn-glycero-3-phosphoglycerol (n-C12:0) + ATP + Dodecanoate (n-C12:0) => AMP + Phosphatidylglycerol (didodecanoyl, n-C12:0) + Diphosphate | cytosol | - | WP_076263434.1 | -
2AGPGAT140: 2-acyl-glycerophospho-glycerol acyltransferase (n-C14:0) | 2-Acyl-sn-glycero-3-phosphoglycerol (n-C14:0) + ATP + Tetradecanoate (n-C14:0) => AMP + Phosphatidylglycerol (ditetradecanoyl, n-C14:0) + Diphosphate | cytosol | - | WP_076263434.1 | -
2AGPGAT141: 2-acyl-glycerophospho-glycerol acyltransferase (n-C14:1) | 2-Acyl-sn-glycero-3-phosphoglycerol (n-C14:1) + ATP + Tetradecenoate (n-C14:1) => AMP + Phosphatidylglycerol (ditetradec-7-enoyl, n-C14:1) + Diphosphate | cytosol | - | WP_076263434.1 | -
2AGPGAT161: 2-acyl-glycerophospho-glycerol acyltransferase (n-C16:1) | 2-Acyl-sn-glycero-3-phosphoglycerol (n-C16:1) + ATP + Hexadecenoate (n-C16:1) => AMP + Phosphatidylglycerol (dihexadec-9-enoyl, n-C16:1) + Diphosphate | cytosol | - | WP_076263434.1 | -
ACPPAT180: Acyl-(acyl carrier protein):phosphate acyltransferase (C18:0) | H+ + Octadecanoyl-ACP (n-C18:0ACP) + Phosphate => Acyl carrier protein + Octadecanoyl-phosphate (n-C18:0) | cytosol | - | - | -
APH180: Acylphosphatase (C18:0) | H2O + Octadecanoyl-phosphate (n-C18:0) => 2 H+ + Octadecanoate (n-C18:0) + Phosphate | cytosol | - | WP_076259829.1 | -
2AGPEAT180: 2-acyl-glycerophospho-ethanolamine acyltransferase (n-C18:0) | 2-Acyl-sn-glycero-3-phosphoethanolamine (n-C18:0) + ATP + Octadecanoate (n-C18:0) => AMP + Phosphatidylethanolamine (dioctadecanoyl, n-C18:0) + Diphosphate | cytosol | 2.3.1.40 | WP_076263434.1 | -
2AGPGAT180: 2-acyl-glycerophospho-glycerol acyltransferase (n-C18:0) | 2-Acyl-sn-glycero-3-phosphoglycerol (n-C18:0) + ATP + Octadecanoate (n-C18:0) => AMP + Phosphatidylglycerol (dioctadecanoyl, n-C18:0) + Diphosphate | cytosol | - | WP_076263434.1 | -
ACPPAT181: Acyl-(acyl carrier protein):phosphate acyltransferase (C18:1) | H+ + Cis-octadec-11-enoyl-[acyl-carrier protein] (n-C18:1) + Phosphate => Acyl carrier protein + Octadecanoyl-phosphate (n-C18:1) | cytosol | - | - | -
APH181: Acylphosphatase (C18:1) | H2O + Octadecanoyl-phosphate (n-C18:1) => 2 H+ + Octadecenoate (n-C18:1) + Phosphate | cytosol | - | WP_076259829.1 | -
2AGPEAT181: 2-acyl-glycerophospho-ethanolamine acyltransferase (n-C18:1) | 2-Acyl-sn-glycero-3-phosphoethanolamine (n-C18:1) + ATP + Octadecenoate (n-C18:1) => AMP + Phosphatidylethanolamine (dioctadec-11-enoyl, n-C18:1) + Diphosphate | cytosol | - | WP_076263434.1 | -
2AGPGAT181: 2-acyl-glycerophospho-glycerol acyltransferase (n-C18:1) | 2-Acyl-sn-glycero-3-phosphoglycerol (n-C18:1) + ATP + Octadecenoate (n-C18:1) => AMP + Phosphatidylglycerol (dioctadec-11-enoyl, n-C18:1) + Diphosphate | cytosol | - | WP_076263434.1 | -
LPLIPAL2E160: Lysophospholipase L2 (2-acylglycerophosphoethanolamine, n-C16:0) | 2-Acyl-sn-glycero-3-phosphoethanolamine (n-C16:0) + H2O => Sn-Glycero-3-phosphoethanolamine + H+ + Hexadecanoate (n-C16:0) | cytosol | 3.1.1.5 | WP_076263807.1 | -
GPDDA2: Glycerophosphodiester phosphodiesterase (Glycerophosphoethanolamine) | Sn-Glycero-3-phosphoethanolamine + H2O => Ethanolamine + Glycerol 3-phosphate + H+ | cytosol | 3.1.4.46 | WP_076259102.1 or WP_076260757.1 | -
G3PAT160: Glycerol-3-phosphate acyltransferase (C16:0) | Glycerol 3-phosphate + Palmitoyl-ACP (n-C16:0ACP) => 1-hexadecanoyl-sn-glycerol 3-phosphate + Acyl carrier protein | cytosol | 2.3.1.15 | WP_076260106.1 | -
AGPAT160: 1-hexadecanoyl-sn-glycerol 3-phosphate O-acyltransferase (n-C16:0) | 1-hexadecanoyl-sn-glycerol 3-phosphate + Palmitoyl-ACP (n-C16:0ACP) => Acyl carrier protein + 1,2-dihexadecanoyl-sn-glycerol 3-phosphate | cytosol | 2.3.1.51 | WP_076258709.1 | -
DASYN160: CDP-diacylglycerol synthetase (n-C16:0) | CTP + H+ + 1,2-dihexadecanoyl-sn-glycerol 3-phosphate => CDP-1,2-dihexadecanoylglycerol + Diphosphate | cytosol | 2.7.7.41 | WP_083707048.1 | -
PGSA160: Phosphatidylglycerol synthase (n-C16:0) | CDP-1,2-dihexadecanoylglycerol + Glycerol 3-phosphate => CMP + H+ + Phosphatidylglycerophosphate (dihexadecanoyl, n-C16:0) | cytosol | 2.7.8.5 | WP_076261065.1 | -
PSSA160: Phosphatidylserine syntase (n-C16:0) | CDP-1,2-dihexadecanoylglycerol + L-Serine => CMP + H+ + Phosphatidylserine (dihexadecanoyl, n-C16:0) | cytosol | 2.7.8.8 | - | -
PSD160: Phosphatidylserine decarboxylase (n-C16:0) | H+ + Phosphatidylserine (dihexadecanoyl, n-C16:0) => CO2 + Phosphatidylethanolamine (dihexadecanoyl, n-C16:0) | cytosol | 4.1.1.65 | - | -
PAPA160: Phosphatidate phosphatase (n-C16:0) | H2O + 1,2-dihexadecanoyl-sn-glycerol 3-phosphate => 1,2-Diacyl-sn-glycerol (dihexadecanoyl, n-C16:0) + Phosphate | cytosol | 3.1.3.4 | WP_076262265.1 | -
DAGK160: Diacylglycerol kinase (n-C16:0) | 1,2-Diacyl-sn-glycerol (dihexadecanoyl, n-C16:0) + ATP => ADP + H+ + 1,2-dihexadecanoyl-sn-glycerol 3-phosphate | cytosol | 2.7.1.107 | WP_076262683.1 | -
G3PAT180: Glycerol-3-phosphate acyltransferase (C18:0) | Glycerol 3-phosphate + Octadecanoyl-ACP (n-C18:0ACP) => 1-octadecanoyl-sn-glycerol 3-phosphate + Acyl carrier protein | cytosol | 2.3.1.15 | WP_076260106.1 | -
AGPAT180: 1-octadecanoyl-sn-glycerol 3-phosphate O-acyltransferase (n-C18:0) | 1-octadecanoyl-sn-glycerol 3-phosphate + Octadecanoyl-ACP (n-C18:0ACP) => Acyl carrier protein + 1,2-dioctadecanoyl-sn-glycerol 3-phosphate | cytosol | 2.3.1.51 | - | -
DASYN180: CDP-diacylglycerol synthetase (n-C18:0) | CTP + H+ + 1,2-dioctadecanoyl-sn-glycerol 3-phosphate => CDP-1,2-dioctadecanoylglycerol + Diphosphate | cytosol | 2.7.7.41 | - | -
PSSA180: Phosphatidylserine syntase (n-C18:0) | CDP-1,2-dioctadecanoylglycerol + L-Serine => CMP + H+ + Phosphatidylserine (dioctadecanoyl, n-C18:0) | cytosol | 2.7.8.8 | - | -
PSD180: Phosphatidylserine decarboxylase (n-C18:0) | H+ + Phosphatidylserine (dioctadecanoyl, n-C18:0) => CO2 + Phosphatidylethanolamine (dioctadecanoyl, n-C18:0) | cytosol | 4.1.1.65 | - | -
G3PD1: Glycerol-3-phosphate dehydrogenase (NAD) | Glycerol 3-phosphate + NAD+ <=> Dihydroxyacetone phosphate + H+ + NADH | cytosol | 1.1.1.94 | WP_076259861.1 or WP_076263086.1 | -
2AGPEAT160: 2-acyl-glycerophospho-ethanolamine acyltransferase (n-C16:0) | 2-Acyl-sn-glycero-3-phosphoethanolamine (n-C16:0) + ATP + Hexadecanoate (n-C16:0) => AMP + Phosphatidylethanolamine (dihexadecanoyl, n-C16:0) + Diphosphate | cytosol | 2.3.1.40 | WP_076263434.1 | -
2AGPGAT160: 2-acyl-glycerophospho-glycerol acyltransferase (n-C16:0) | 2-Acyl-sn-glycero-3-phosphoglycerol (n-C16:0) + ATP + Hexadecanoate (n-C16:0) => AMP + Phosphatidylglycerol (dihexadecanoyl, n-C16:0) + Diphosphate | cytosol | - | WP_076263434.1 | -
LPLIPAL2E180: Lysophospholipase L2 (2-acylglycerophosphoethanolamine, n-C18:0) | 2-Acyl-sn-glycero-3-phosphoethanolamine (n-C18:0) + H2O => Sn-Glycero-3-phosphoethanolamine + H+ + Octadecanoate (n-C18:0) | cytosol | 3.1.1.5 | WP_076263807.1 | -
LPLIPAL2G160: Lysophospholipase L2 (2-acylglycerophosphoglycerol, n-C16:0) | 2-Acyl-sn-glycero-3-phosphoglycerol (n-C16:0) + H2O => Glycerophosphoglycerol + H+ + Hexadecanoate (n-C16:0) | cytosol | - | - | -
GPDDA4: Glycerophosphodiester phosphodiesterase (Glycerophosphoglycerol) | Glycerophosphoglycerol + H2O => Glycerol + Glycerol 3-phosphate + H+ | cytosol | 3.1.4.46 | WP_076260757.1 | -
PGPP160pp: Phosphatidylglycerol phosphate phosphatase (periplasm, n-C16:0) | H2O + Phosphatidylglycerophosphate (dihexadecanoyl, n-C16:0) => Phosphatidylglycerol (dihexadecanoyl, n-C16:0) + Phosphate | periplasm | 3.1.3.27 | - | -
PLIPA1G160pp: Phospholipase A1 (phosphatidylglycerol, n-C16:0) (periplasm) | H2O + Phosphatidylglycerol (dihexadecanoyl, n-C16:0) => 2-Acyl-sn-glycero-3-phosphoglycerol (n-C16:0) + H+ + Hexadecanoate (n-C16:0) | periplasm | - | - | -
PLIPA1E120pp: Phospholipase A1 (phosphatidylethanolamine, n-C12:0) (periplasm) | H2O + Phosphatidylethanolamine (didodecanoyl, n-C12:0) => 2-Acyl-sn-glycero-3-phosphoethanolamine (n-C12:0) + Dodecanoate (n-C12:0) + H+ | periplasm | - | - | -
PLIPA1E140pp: Phospholipase A1 (phosphatidylethanolamine, n-C14:0) (periplasm) | H2O + Phosphatidylethanolamine (ditetradecanoyl, n-C14:0) => 2-Acyl-sn-glycero-3-phosphoethanolamine (n-C14:0) + H+ + Tetradecanoate (n-C14:0) | periplasm | - | - | -
PLIPA1E141pp: Phospholipase A1 (phosphatidylethanolamine, n-C14:1) (periplasm) | H2O + Phosphatidylethanolamine (ditetradec-7-enoyl, n-C14:1) => 2-Acyl-sn-glycero-3-phosphoethanolamine (n-C14:1) + H+ + Tetradecenoate (n-C14:1) | periplasm | - | - | -
PLIPA1E160pp: Phospholipase A1 (phosphatidylethanolamine, n-C16:0) (periplasm) | H2O + Phosphatidylethanolamine (dihexadecanoyl, n-C16:0) => 2-Acyl-sn-glycero-3-phosphoethanolamine (n-C16:0) + H+ + Hexadecanoate (n-C16:0) | periplasm | 3.1.1.32 | - | -
PLIPA1E161pp: Phospholipase A1 (phosphatidylethanolamine, n-C16:1) (periplasm) | H2O + Phosphatidylethanolamine (dihexadec-9enoyl, n-C16:1) => 2-Acyl-sn-glycero-3-phosphoethanolamine (n-C16:1) + H+ + Hexadecenoate (n-C16:1) | periplasm | - | - | -
PLIPA1E180pp: Phospholipase A1 (phosphatidylethanolamine, n-C18:0) (periplasm) | H2O + Phosphatidylethanolamine (dioctadecanoyl, n-C18:0) => 2-Acyl-sn-glycero-3-phosphoethanolamine (n-C18:0) + H+ + Octadecanoate (n-C18:0) | periplasm | 3.1.1.32 | - | -
PLIPA1E181pp: Phospholipase A1 (phosphatidylethanolamine, n-C18:1) (periplasm) | H2O + Phosphatidylethanolamine (dioctadec-11-enoyl, n-C18:1) => 2-Acyl-sn-glycero-3-phosphoethanolamine (n-C18:1) + H+ + Octadecenoate (n-C18:1) | periplasm | - | - | -
PLIPA1G120pp: Phospholipase A1 (phosphatidylglycerol, n-C12:0) (periplasm) | H2O + Phosphatidylglycerol (didodecanoyl, n-C12:0) => 2-Acyl-sn-glycero-3-phosphoglycerol (n-C12:0) + Dodecanoate (n-C12:0) + H+ | periplasm | - | - | -
PLIPA1G140pp: Phospholipase A1 (phosphatidylglycerol, n-C14:0) (periplasm) | H2O + Phosphatidylglycerol (ditetradecanoyl, n-C14:0) => 2-Acyl-sn-glycero-3-phosphoglycerol (n-C14:0) + H+ + Tetradecanoate (n-C14:0) | periplasm | - | - | -
PLIPA1G141pp: Phospholipase A1 (phosphatidylglycerol, n-C14:1) (periplasm) | H2O + Phosphatidylglycerol (ditetradec-7-enoyl, n-C14:1) => 2-Acyl-sn-glycero-3-phosphoglycerol (n-C14:1) + H+ + Tetradecenoate (n-C14:1) | periplasm | - | - | -
PLIPA1G161pp: Phospholipase A1 (phosphatidylglycerol, n-C16:1) (periplasm) | H2O + Phosphatidylglycerol (dihexadec-9-enoyl, n-C16:1) => 2-Acyl-sn-glycero-3-phosphoglycerol (n-C16:1) + H+ + Hexadecenoate (n-C16:1) | periplasm | - | - | -
PLIPA1G180pp: Phospholipase A1 (phosphatidylglycerol, n-C18:0) (periplasm) | H2O + Phosphatidylglycerol (dioctadecanoyl, n-C18:0) => 2-Acyl-sn-glycero-3-phosphoglycerol (n-C18:0) + H+ + Octadecanoate (n-C18:0) | periplasm | - | - | -
PLIPA1G181pp: Phospholipase A1 (phosphatidylglycerol, n-C18:1) (periplasm) | H2O + Phosphatidylglycerol (dioctadec-11-enoyl, n-C18:1) => 2-Acyl-sn-glycero-3-phosphoglycerol (n-C18:1) + H+ + Octadecenoate (n-C18:1) | periplasm | - | - | -
SO3R: Sulfite reductase | 5 H+ + 3 NADH + Sulfite => 3 H2O + Hydrogen sulfide + 3 NAD+ | cytosol | - | - | -
CDAPPA160190: CDP-Diacylglycerol pyrophostatase (C16:0, C19:0) | H2O + Cdp diacylglycerol (C16:0, C19:0) => CMP + 2 H+ + 1,2-sn-glycerol 3-phosphate | cytosol | - | - | -
DASYN160190: CDP-diacylglycerol synthetase (C16:0, C19:0) | CTP + H+ + 1,2-sn-glycerol 3-phosphate => Diphosphate + Cdp diacylglycerol (C16:0, C19:0) | cytosol | - | WP_083707048.1 | -
CDAPPA190 | H2O + Cdp diacylglycerol (C19:0, C19:0) => CMP + 2 H+ + 1,2-sn-glycerol 3-phosphate | cytosol | - | - | -
DASYN190190 | CTP + H+ + 1,2-sn-glycerol 3-phosphate => Diphosphate + Cdp diacylglycerol (C19:0, C19:0) | cytosol | - | WP_083707048.1 | -

Genes: WP_076263434.1, WP_076258709.1, WP_076259829.1, WP_076262683.1, WP_083707048.1, WP_076260106.1, WP_076259861.1, WP_076263086.1, WP_076259102.1, WP_076260757.1, WP_076263807.1, WP_076262265.1, WP_076261065.1